Organism: Sus scrofa

Ligands in cell-cell communication lists:
1. KNG1: listed by ConnectomeDB2025; inferred from the human pair; PMID 14764580
2. MMP12: listed by ConnectomeDB2025; inferred from the human pair; PMID 12195704
3. PLAU (Urokinase-type plasminogen activator): listed by ConnectomeDB2025; inferred from the human pair; PMID 11501527, 16456079, 3023326
4. SERPINE1 (Plasminogen activator inhibitor 1): listed by ConnectomeDB2025; inferred from the human pair; PMID 35596683
5. SRPX2: listed by ConnectomeDB2025; inferred from the human pair; PMID 19667118
6. VTN (Vitronectin): listed by ConnectomeDB2025; inferred from the human pair; PMID 8830783

Receptor: PLAUR